AGORA2 Blautia wexlerae ERR1022377: Pyrimidine synthesis
Organism: Blautia wexlerae ERR1022377
12 reactions and 18 genes.

1. Carbamoyl-Phosphate Synthase (Glutamine-Hydrolysing), EC 6.3.5.5
   2 ATP + L-glutamine + H2O + Bicarbonate → 2 ADP + Carbamoyl phosphate + L-glutamate + 2 H+ + phosphate  (cytosol)
   Genes: ERR1022377.contigs.RAST.CDS.1553 and ERR1022377.contigs.RAST.CDS.1554

2. aspartate carbamoyltransferase, EC 2.1.3.2
   L-aspartate + Carbamoyl phosphate → N-Carbamoyl-L-aspartate + H+ + phosphate  (cytosol)
   Genes: ERR1022377.contigs.RAST.CDS.3598 or ERR1022377.contigs.RAST.CDS.3599

3. Dihydroorotase, EC 3.5.2.3
   (S)-dihydroorotate + H2O ⇌ N-Carbamoyl-L-aspartate + H+  (cytosol)
   Genes: ERR1022377.contigs.RAST.CDS.3153

4. CTP Synthase (Glutamine), EC 6.3.4.2
   ATP + L-glutamine + H2O + UTP → ADP + CTP + L-glutamate + 2 H+ + phosphate  (cytosol)
   Genes: ERR1022377.contigs.RAST.CDS.870

5. dihydoorotic acid dehydrogenase (quinone8), EC 1.3.5.2
   (S)-dihydroorotate + Ubiquinone-8 → Orotate + Ubiquinol-8  (cytosol)
   Genes: ERR1022377.contigs.RAST.CDS.3150 and ERR1022377.contigs.RAST.CDS.3151

6. Orotidine-5-phosphate pyrophosphate phosphoribosyltransferase, EC 2.4.2.10
   Orotate + 5-Phospho-alpha-D-ribose 1-diphosphate → Orotidine 5-phosphate + Diphosphate  (cytosol)
   Genes: ERR1022377.contigs.RAST.CDS.3149

7. Orotidine-5-Phosphate Decarboxylase, EC 4.1.1.23
   H+ + Orotidine 5-phosphate → CO2 + UMP  (cytosol)
   Genes: ERR1022377.contigs.RAST.CDS.3152

8. dihydroorotic acid (menaquinone-8), EC 1.3.5.2
   (S)-dihydroorotate + Menaquinone 8 → Menaquinol 8 + Orotate  (cytosol)
   Genes: ERR1022377.contigs.RAST.CDS.3151 and ERR1022377.contigs.RAST.CDS.3150

9. Uridine Kinase (ATP:Uridine), EC 2.7.1.213, 2.7.1.48
   ATP + Uridine → ADP + H+ + UMP  (cytosol)
   Genes: ERR1022377.contigs.RAST.CDS.3600

10. uridine kinase (GTP:Uridine), EC 2.7.1.48
   GTP + Uridine → GDP + H+ + UMP  (cytosol)
   Genes: ERR1022377.contigs.RAST.CDS.3600

11. uridine kinase (ITP:Uridine), EC 2.7.1.48
   ITP(3-) + Uridine → H+ + IDP(3-) + UMP  (cytosol)
   Genes: ERR1022377.contigs.RAST.CDS.3600

12. yUMP synthetase, EC 4.2.1.70
   alpha-D-Ribose 5-phosphate + uracil ⇌ H2O + Pseudouridine 5-phosphate  (cytosol)
   Genes: (ERR1022377.contigs.RAST.CDS.2465 and ERR1022377.contigs.RAST.CDS.1937) or (unknown gene and (ERR1022377.contigs.RAST.CDS.2785 or ERR1022377.contigs.RAST.CDS.957 or ERR1022377.contigs.RAST.CDS.1272) and ERR1022377.contigs.RAST.CDS.1878 and ERR1022377.contigs.RAST.CDS.3005 and unknown genes

Genes: ERR1022377.contigs.RAST.CDS.3598, ERR1022377.contigs.RAST.CDS.3599, ERR1022377.contigs.RAST.CDS.1553, ERR1022377.contigs.RAST.CDS.1554, ERR1022377.contigs.RAST.CDS.870, ERR1022377.contigs.RAST.CDS.3150, ERR1022377.contigs.RAST.CDS.3151, ERR1022377.contigs.RAST.CDS.3153, ERR1022377.contigs.RAST.CDS.3152, ERR1022377.contigs.RAST.CDS.3149, ERR1022377.contigs.RAST.CDS.3600, ERR1022377.contigs.RAST.CDS.2465, ERR1022377.contigs.RAST.CDS.1937, ERR1022377.contigs.RAST.CDS.2785, ERR1022377.contigs.RAST.CDS.957, ERR1022377.contigs.RAST.CDS.1272, ERR1022377.contigs.RAST.CDS.1878, ERR1022377.contigs.RAST.CDS.3005